# RNA polymerase - Mycoplasmopsis bovigenitalium
KEGG pathway mbov03020
Organism: Mycoplasmopsis bovigenitalium (Prokaryotes > Bacteria > Mycoplasmatota > Mycoplasmopsis)
The steps and any description are KEGG's general ones. This genome's genes are matched to them by orthology.
Class: Genetic Information Processing > Transcription

Genes:
MBVG596_1088: DNA-directed RNA polymerase subunit beta [K03043; EC 2.7.7.6]
MBVG596_1086: DNA-directed RNA polymerase subunit beta' [K03046; EC 2.7.7.6]
MBVG596_0183: DNA-directed RNA polymerase subunit alpha [K03040; EC 2.7.7.6]
